L-tryptophan biosynthesis in Pseudomonas cavernicola

Class: Amino-acid biosynthesis. Proteins placed by automatic annotation (unreviewed entries).

Sub-pathway: L-tryptophan from chorismate
Step 1 of 5: anthranilate synthase (EC 4.1.3.27). Genes: trpE (D3879_02860, A0A418XIF8)
  chorismate + L-glutamine = anthranilate + pyruvate + L-glutamate + H(+) [RHEA:21732]
Step 2 of 5: anthranilate phosphoribosyltransferase (EC 2.4.2.18). Genes: trpD (D3879_02850, A0A418XIJ0)
  N-(5-phospho-beta-D-ribosyl)anthranilate + diphosphate = 5-phospho-alpha-D-ribose 1-diphosphate + anthranilate [RHEA:11768]
Step 3 of 5: phosphoribosylanthranilate isomerase (EC 5.3.1.24). Genes: trpF (D3879_11330, A0A418XMW8)
  N-(5-phospho-beta-D-ribosyl)anthranilate = 1-(2-carboxyphenylamino)-1-deoxy-D-ribulose 5-phosphate [RHEA:21540]
Step 4 of 5: indole-3-glycerol-phosphate synthase (EC 4.1.1.48). Genes: trpC (D3879_02845, A0A418XIH6)
  1-(2-carboxyphenylamino)-1-deoxy-D-ribulose 5-phosphate + H(+) = (1S,2R)-1-C-(indol-3-yl)glycerol 3-phosphate + CO2 + H2O [RHEA:23476]
Step 5 of 5: tryptophan synthase (EC 4.2.1.20). Genes: trpB (D3879_05250, A0A418XJP7), trpA (D3879_05255, A0A418XJS7)
  (1S,2R)-1-C-(indol-3-yl)glycerol 3-phosphate + L-serine = D-glyceraldehyde 3-phosphate + L-tryptophan + H2O [RHEA:10532]
